Pathway: Biosynthesis of siderophore group nonribosomal peptides - Bacillus paranthracis
KEGG pathway bpan01053
Organism: Bacillus paranthracis (Prokaryotes > Bacteria > Bacilli > Bacillus)
Genes are placed on KEGG's reference pathway by orthology. The organism may not use every step.
Only part of this genome's gene assignments is listed here.
Class: Metabolism > Metabolism of terpenoids and polyketides

Reactions
  Chorismate <=> Isochorismate (R01717, EC 5.4.4.2). Catalysed by isochorismate synthase: dhbC (NLJ82_11400).
  Isochorismate => (2S,3S)-2,3-Dihydro-2,3-dihydroxybenzoate. Isochorismate + H2O <=> (2S,3S)-2,3-Dihydro-2,3-dihydroxybenzoate + Pyruvate (R03037, EC 3.3.2.1). Catalysed by bifunctional isochorismate lyase / aryl carrier protein: dhbB (NLJ82_11410).
  (2S,3S)-2,3-Dihydro-2,3-dihydroxybenzoate => 2,3-Dihydroxybenzoate. (2S,3S)-2,3-Dihydro-2,3-dihydroxybenzoate + NAD+ <=> 2,3-Dihydroxybenzoate + NADH + H+ (R01505, EC 1.3.1.28). Catalysed by 2,3-dihydro-2,3-dihydroxybenzoate dehydrogenase: dhbA (NLJ82_11395).
  2,3-Dihydroxybenzoate => Enterochelin. 6 ATP + 3 2,3-Dihydroxybenzoate + 3 L-Serine <=> Enterochelin + 6 AMP + 6 Diphosphate (R07644, EC 6.3.2.14). Catalysed by bifunctional isochorismate lyase / aryl carrier protein: dhbB.

Other genes on the map
  NLJ82_11415: amino acid adenylation domain-containing protein [K04780; EC 6.2.1.66]
